Pathway: Cysteine and methionine metabolism - Natrialba magadii
KEGG pathway nmg00270
Organism: Natrialba magadii (Prokaryotes > Archaea > Methanobacteriota > Natrialba)
Genes are placed on KEGG's reference pathway by orthology. The organism may not use every step.
Class: Metabolism > Amino acid metabolism

Cysteine and methionine are sulfur-containing amino acids. Cysteine is synthesized from serine through different pathways in different organism groups. In bacteria and plants, cysteine is converted from serine (via acetylserine) by transfer of hydrogen sulfide. In animals, methionine-derived homocysteine is used as sulfur source and its condensation product with serine (cystathionine) is converted to cysteine. Cysteine is metabolized to pyruvate in multiple routes. Methionine is an essential amino acid, which animals cannot synthesize. In bacteria and plants, methionine is synthesized from aspartate. S-Adenosylmethionine (SAM), synthesized from methionine and ATP, is a methyl group donor in many important transfer reactions including DNA methylation for regulation of gene expression. SAM may also be used to regenerate methionine in the methionine salvage pathway.

[Cysteine biosynthesis, serine => cysteine (module M00021, complete in this genome)]
(1) L-Serine <=> O-Acetyl-L-serine. L-Serine + Acetyl-CoA <=> O-Acetyl-L-serine + CoA (R00586, EC 2.3.1.30). Catalysed by serine O-acetyltransferase: cysE (Nmag_1957).
(2) O-Acetyl-L-serine + Hydrogen sulfide => L-Cysteine. O-Acetyl-L-serine + Hydrogen sulfide <=> L-Cysteine + Acetate (R00897, EC 2.5.1.47). Catalysed by cysteine synthase: Nmag_1265, cysK2 (Nmag_2995).

[Methionine biosynthesis, aspartate => homoserine => methionine (module M00017, partly present)]
(1) L-Aspartate => 4-Phospho-L-aspartate. ATP + L-Aspartate <=> ADP + 4-Phospho-L-aspartate (R00480, EC 2.7.2.4). Catalysed by aspartate kinase: lysC (Nmag_1935).
(2) 4-Phospho-L-aspartate => L-Aspartate 4-semialdehyde. L-Aspartate 4-semialdehyde + Orthophosphate + NADP+ <=> 4-Phospho-L-aspartate + NADPH + H+ (R02291, EC 1.2.1.11). Catalysed by aspartate-semialdehyde dehydrogenase: asd (Nmag_0032).
(3) L-Aspartate 4-semialdehyde <=> L-Homoserine. L-Homoserine + NAD+ <=> L-Aspartate 4-semialdehyde + NADH + H+ (R01773, EC 1.1.1.3). Catalysed by homoserine dehydrogenase: hom (Nmag_2515). Alternatively: L-Homoserine + NADP+ <=> L-Aspartate 4-semialdehyde + NADPH + H+ (R01775, EC 1.1.1.3). Catalysed by homoserine dehydrogenase: hom.
(4) L-Homoserine <=> O-Succinyl-L-homoserine. Succinyl-CoA + L-Homoserine <=> CoA + O-Succinyl-L-homoserine (R01777, EC 2.3.1.46). Catalysed by homoserine O-acetyltransferase/O-succinyltransferase: metX (Nmag_1883).
(5) O-Succinyl-L-homoserine => L-Cystathionine. Reaction R03260. No gene is listed for this step.
(6) From the product of step 3: L-Homoserine => O-Phospho-L-homoserine. ATP + L-Homoserine <=> ADP + O-Phospho-L-homoserine (R01771, EC 2.7.1.39). Catalysed by homoserine kinase: thrB (Nmag_1251).
(7) O-Phospho-L-homoserine => L-Cystathionine. Reaction R13363. No gene is listed for this step.
(8) L-Cystathionine => L-Homocysteine. Reaction R01286. No gene is listed for this step.
(9) L-Homocysteine => L-Methionine. 5-Methyltetrahydropteroyltri-L-glutamate + L-Homocysteine <=> Tetrahydropteroyltri-L-glutamate + L-Methionine (R04405, EC 2.1.1.14). Catalysed by 5-methyltetrahydropteroyltriglutamate--homocysteine methyltransferase: metE1 (Nmag_1089), metE2 (Nmag_1090).

[Methionine degradation (module M00035, partly present)]
(1) L-Methionine => S-Adenosyl-L-methionine. Orthophosphate + Diphosphate + S-Adenosyl-L-methionine <=> ATP + L-Methionine + H2O (R00177, EC 2.5.1.6). Catalysed by S-adenosylmethionine synthetase: mat (Nmag_3461).
(2) S-Adenosyl-L-methionine => S-Adenosyl-L-homocysteine. S-Adenosyl-L-methionine + DNA cytosine <=> S-Adenosyl-L-homocysteine + 5-Methylcytosine in DNA (R04858, EC 2.1.1.37). Catalysed by DNA (cytosine-5)-methyltransferase 1: Nmag_4233.
(3) S-Adenosyl-L-homocysteine => L-Homocysteine. S-Adenosyl-L-homocysteine + H2O <=> Adenosine + L-Homocysteine (R00192, EC 3.13.2.1). Catalysed by adenosylhomocysteinase: ahcY (Nmag_1849).
(4) L-Serine + L-Homocysteine => L-Cystathionine. Reaction R01290. No gene is listed for this step.

[Further reactions]
* 5'-Methylthioadenosine => S-Methyl-5-thio-D-ribose 1-phosphate. 5'-Methylthioadenosine + Orthophosphate <=> Adenine + S-Methyl-5-thio-D-ribose 1-phosphate (R01402, EC 2.4.2.28). Catalysed by 5'-methylthioadenosine phosphorylase: Nmag_2590.
* S-Methyl-5-thio-D-ribose 1-phosphate <=> S-Methyl-5-thio-D-ribulose 1-phosphate (R04420, EC 5.3.1.23). Catalysed by methylthioribose-1-phosphate isomerase: tif2Ba (Nmag_1576).
* L-Homocysteine => L-Cystathionine. O-Acetyl-L-serine + L-Homocysteine <=> L-Cystathionine + Acetate (R10305, EC 2.5.1.134). Catalysed by cystathionine beta-synthase (O-acetyl-L-serine): cysK1 (Nmag_3195).
* L-Cystathionine <=> L-Cysteine. L-Cystathionine + H2O <=> L-Cysteine + Ammonia + 2-Oxobutanoate (R01001, EC 4.4.1.1). Catalysed by cystathionine gamma-lyase: metB (Nmag_1099).
* Methanethiol => L-Methionine. O-Acetyl-L-homoserine + Methanethiol <=> L-Methionine + Acetate (R00651, EC 2.5.1.49). Catalysed by O-acetylhomoserine (thiol)-lyase: metY1 (Nmag_1882), metY2 (Nmag_2264).
* 5'-Methylthioadenosine => 5'-S-Methyl-5'-thioinosine. 5'-Methylthioadenosine + H2O <=> 5'-S-Methyl-5'-thioinosine + Ammonia (R09660, EC 3.5.4.31). Catalysed by 5-methylthioadenosine/S-adenosylhomocysteine deaminase: mtaD (Nmag_1851), Nmag_2064, Nmag_3129.
* S-Inosyl-L-homocysteine => S-Adenosyl-L-homocysteine. S-Adenosyl-L-homocysteine + H2O <=> S-Inosyl-L-homocysteine + Ammonia (R00193, EC 3.5.4.28). Catalysed by 5-methylthioadenosine/S-adenosylhomocysteine deaminase: mtaD, Nmag_2064, Nmag_3129.
* L-Homoserine => O-Acetyl-L-homoserine. Acetyl-CoA + L-Homoserine <=> CoA + O-Acetyl-L-homoserine (R01776, EC 2.3.1.31). Catalysed by homoserine O-acetyltransferase/O-succinyltransferase: metX.
* O-Acetyl-L-homoserine => L-Homocysteine. O-Acetyl-L-homoserine + Hydrogen sulfide <=> L-Homocysteine + Acetate (R01287, EC 2.5.1.49). Catalysed by O-acetylhomoserine (thiol)-lyase: metY1, metY2.
* O-Acetyl-L-homoserine => L-Homocysteine. O-Acetyl-L-homoserine + Thiosulfate + Thioredoxin + H+ <=> L-Homocysteine + Sulfite + Thioredoxin disulfide + Acetate (R02026). Catalysed by O-acetylhomoserine (thiol)-lyase: metY1, metY2.
* 2-Oxobutanoate <=> (S)-2-Aminobutanoate. (S)-2-Aminobutanoate + 2-Oxoglutarate <=> 2-Oxobutanoate + L-Glutamate (R10991, EC 2.6.1.42). Catalysed by branched-chain amino acid aminotransferase: ilvE (Nmag_0947), pabC (Nmag_2794).
* L-Cysteine <=> Pyruvate. L-Cysteine + H2O <=> Hydrogen sulfide + Pyruvate + Ammonia (R00782, EC 4.4.1.1). Catalysed by cystathionine gamma-lyase: metB.
* 3-Sulfino-L-alanine => 3-Sulfinylpyruvate. 3-Sulfino-L-alanine + 2-Oxoglutarate <=> 3-Sulfinylpyruvate + L-Glutamate (R02619, EC 2.6.1.1). Catalysed by aspartate aminotransferase: aspC2 (Nmag_0545), aspC3 (Nmag_3263).
* Mercaptopyruvate => Pyruvate. Mercaptopyruvate + Thioredoxin <=> Hydrogen sulfide + Pyruvate + Thioredoxin disulfide (R03105, EC 2.8.1.2). Catalysed by thiosulfate/3-mercaptopyruvate sulfurtransferase: tssA1 (Nmag_0995), tssA4 (Nmag_1052), tssA3 (Nmag_1807), tssA2 (Nmag_1808).
* L-Cysteine <=> Mercaptopyruvate. L-Cysteine + 2-Oxoglutarate <=> Mercaptopyruvate + Glutamate (R00896, EC 2.6.1.1). Catalysed by aspartate aminotransferase: aspC2, aspC3.
* L-Cysteate <=> 3-Sulfopyruvate. L-Cysteate + 2-Oxoglutarate <=> 3-Sulfopyruvate + L-Glutamate (R02433, EC 2.6.1.1). Catalysed by aspartate aminotransferase: aspC2, aspC3.
* L-Cystine => Thiocysteine. L-Cystine + H2O <=> Pyruvate + Ammonia + Thiocysteine (R02408, EC 4.4.1.1). Catalysed by cystathionine gamma-lyase: metB.
* 3-Phosphonooxypyruvate <=> 3-Phospho-D-glycerate. 3-Phospho-D-glycerate + NAD+ <=> 3-Phosphonooxypyruvate + NADH + H+ (R01513, EC 1.1.1.95). Catalysed by D-3-phosphoglycerate dehydrogenase / 2-oxoglutarate reductase: serA (Nmag_1887).
* O-Phospho-L-serine => L-Cysteine. O-Phospho-L-serine + Hydrogen sulfide <=> L-Cysteine + Orthophosphate (R07274, EC 2.5.1.47). Catalysed by cysteine synthase: Nmag_1265, cysK2.
* L-Methionine S-oxide => L-Methionine. L-Methionine + Thioredoxin disulfide + H2O <=> L-Methionine S-oxide + Thioredoxin (R02025, EC 1.8.4.14). Catalysed by L-methionine (R)-S-oxide reductase: Nmag_3785.
* (2R)-3-Sulfolactate <=> 3-Sulfopyruvate. (2R)-3-Sulfolactate + NAD+ <=> 3-Sulfopyruvate + NADH + H+ (R07136, EC 1.1.1.37). Catalysed by malate dehydrogenase: mdh (Nmag_1974).

[Compounds on the reference map, across all species]
S-Adenosyl-L-methionine; S-Adenosyl-L-homocysteine; Pyruvate; L-Alanine; L-Aspartate; Glutathione; Sulfate; L-Serine; L-Methionine; Sulfite; L-Cysteine; 2-Oxobutanoate; L-Homocysteine; 5'-Methylthioadenosine; 3-Phospho-D-glycerate; L-Homoserine; Hydrogen sulfide; Methanethiol; L-Aspartate 4-semialdehyde; L-Cystine; L-Cysteate; 3-Sulfino-L-alanine; D-Cysteine; Mercaptopyruvate; O-Acetyl-L-serine; O-Phospho-L-serine; O-Acetyl-L-homoserine; O-Succinyl-L-homoserine; S-Adenosylmethioninamine; 4-Methylthio-2-oxobutanoic acid; 1-Aminocyclopropane-1-carboxylate; L-Homocystine; Thiocysteine; Dehydroalanine; L-Cystathionine; (S)-2-Aminobutanoate; L-Methionine S-oxide; 4-Phospho-L-aspartate; 5-Methylthio-D-ribose; N-Formylmethionine; 3-Phosphonooxypyruvate; S-Inosyl-L-homocysteine; S-Ribosyl-L-homocysteine; S-Methyl-5-thio-D-ribose 1-phosphate; S-Methyl-5-thio-D-ribulose 1-phosphate; Nicotianamine; Aminoacyl-L-methionine; S-Glutathionyl-L-cysteine; 3-Sulfinylpyruvate; 3-Sulfopyruvate; 3-Mercaptolactate; S-Sulfo-L-cysteine; Ethylene; 3-(Methylthio)propanoate; Sulfur dioxide; 1-Deoxy-D-xylulose 5-phosphate; HSO3-; (S)-3-Sulfolactate; (2R)-3-Sulfolactate; 1,2-Dihydroxy-5-(methylthio)pent-1-en-3-one; 2,3-Diketo-5-methylthiopentyl-1-phosphate; 2-Hydroxy-3-keto-5-methylthiopentenyl-1-phosphate; N-Acyl-L-homoserine lactone; 5'-S-Methyl-5'-thioinosine; gamma-L-Glutamyl-L-2-aminobutyrate; Ophthalmate; S-Methyl-1-thio-D-xylulose 5-phosphate

[Modules complete in this genome]
* Cysteine biosynthesis, serine => cysteine (M00021)

[Related pathways]
* Glycolysis / Gluconeogenesis; Alanine, aspartate and glutamate metabolism; Glycine, serine and threonine metabolism; Valine, leucine and isoleucine biosynthesis; Taurine and hypotaurine metabolism; Glutathione metabolism; Pyruvate metabolism; Propanoate metabolism; Pantothenate and CoA biosynthesis; Terpenoid backbone biosynthesis; Sulfur metabolism
